Steroid biosynthesis in Oceanodroma tethys

Class: Lipid metabolism. Proteins placed by automatic annotation (unreviewed entries).

Other members. Genes: Cyp17a1 (HYDTET_R12019, A0A7K9MT37)
